A KEGG organism pathway
Organism: Rhizobium lusitanum (Prokaryotes > Bacteria > Alphaproteobacteria > Rhizobium)
Projected from a reference pathway through KEGG orthologs, so not all of it need apply to this organism.

Reaction sequence 1:
(1) Tetrahydrofolate <=> 5,10-Methylenetetrahydrofolate. 5,10-Methylenetetrahydrofolate + Glycine + H2O <=> Tetrahydrofolate + L-Serine (R00945, EC 2.1.2.1). Catalysed by glycine hydroxymethyltransferase: HB780_32215.
(2) 5,10-Methylenetetrahydrofolate <=> 5,10-Methenyltetrahydrofolate. 5,10-Methylenetetrahydrofolate + NADP+ <=> 5,10-Methenyltetrahydrofolate + NADPH (R01220, EC 1.5.1.5). Catalysed by methylenetetrahydrofolate dehydrogenase (NADP+) / methenyltetrahydrofolate cyclohydrolase: folD (HB780_08425), folD (HB780_09400), folD (HB780_29170).
(3) 5,10-Methenyltetrahydrofolate <=> 10-Formyltetrahydrofolate. 5,10-Methenyltetrahydrofolate + H2O <=> 10-Formyltetrahydrofolate + H+ (R01655, EC 3.5.4.9). Catalysed by methylenetetrahydrofolate dehydrogenase (NADP+) / methenyltetrahydrofolate cyclohydrolase: folD.
(4) 10-Formyltetrahydrofolate <=> Tetrahydrofolate. Tetrahydrofolate + Formate + ATP <=> ADP + Orthophosphate + 10-Formyltetrahydrofolate (R00943, EC 6.3.4.3). Catalysed by formate--tetrahydrofolate ligase: HB780_19350.

Reaction sequence 2:
(1) L-Methionine => S-Adenosyl-L-methionine. Orthophosphate + Diphosphate + S-Adenosyl-L-methionine <=> ATP + L-Methionine + H2O (R00177, EC 2.5.1.6). Catalysed by S-adenosylmethionine synthetase: HB780_28190.
(2) S-Adenosyl-L-methionine => S-Adenosyl-L-homocysteine. S-Adenosyl-L-methionine + DNA cytosine <=> S-Adenosyl-L-homocysteine + 5-Methylcytosine in DNA (R04858, EC 2.1.1.37). Catalysed by DNA (cytosine-5)-methyltransferase 1: HB780_21680.
(3) S-Adenosyl-L-homocysteine => L-Homocysteine. S-Adenosyl-L-homocysteine + H2O <=> Adenosine + L-Homocysteine (R00192, EC 3.13.2.1). Catalysed by adenosylhomocysteinase: HB780_25985, HB780_29545.
(4) L-Serine + L-Homocysteine => L-Cystathionine. L-Serine + L-Homocysteine <=> L-Cystathionine + H2O (R01290, EC 4.2.1.22). Catalysed by cystathionine beta-synthase: HB780_12785.

Reaction sequence 3:
(1) Choline => Betaine aldehyde. Choline + Acceptor <=> Betaine aldehyde + Reduced acceptor (R01025, EC 1.1.99.1). Catalysed by choline dehydrogenase: betA (HB780_30670).
(2) Betaine aldehyde => Betaine. Betaine aldehyde + NAD+ + H2O <=> Betaine + NADH + 2 H+ (R02565, EC 1.2.1.8). Catalysed by betaine-aldehyde dehydrogenase: betB (HB780_30675). Alternatively: Betaine aldehyde + NADP+ + H2O <=> Betaine + NADPH + 2 H+ (R02566, EC 1.2.1.8). Catalysed by betaine-aldehyde dehydrogenase: betB.

Further reactions:
* 5-Methyltetrahydrofolate <=> Tetrahydrofolate. 5-Methyltetrahydrofolate + L-Homocysteine <=> Tetrahydrofolate + L-Methionine (R00946, EC 2.1.1.13). Catalysed by 5-methyltetrahydrofolate--homocysteine methyltransferase: bmt (HB780_17325), HB780_17385, metH (HB780_18320).
* Tetrahydrofolate <=> 5,10-Methylenetetrahydrofolate. [Protein]-S8-aminomethyldihydrolipoyllysine + Tetrahydrofolate <=> Dihydrolipoylprotein + 5,10-Methylenetetrahydrofolate + Ammonia (R04125, EC 2.1.2.10). Catalysed by glycine cleavage system T protein (aminomethyltransferase): gcvT (HB780_16245).
* 5,10-Methylenetetrahydrofolate <=> Dihydrofolate. dUMP + 5,10-Methylenetetrahydrofolate <=> Dihydrofolate + dTMP (R02101, EC 2.1.1.45). Catalysed by thymidylate synthase: HB780_17785.
* Dihydrofolate <=> Tetrahydrofolate. Tetrahydrofolate + NAD+ <=> Dihydrofolate + NADH + H+ (R00936, EC 1.5.1.3). Catalysed by dihydrofolate reductase: HB780_17710.
* Dihydrofolate <=> Tetrahydrofolate. Tetrahydrofolate + NADP+ <=> Dihydrofolate + NADPH + H+ (R00939, EC 1.5.1.3). Catalysed by dihydrofolate reductase: HB780_17710.
* 5,10-Methylenetetrahydrofolate => 5-Methyltetrahydrofolate. 5-Methyltetrahydrofolate + NAD+ <=> 5,10-Methylenetetrahydrofolate + NADH + H+ (R07168, EC 1.5.1.54). Catalysed by methylenetetrahydrofolate reductase (NADH): HB780_17380, metF (HB780_18140).
* 5,10-Methenyltetrahydrofolate => Folinic acid. Folinic acid <=> 5,10-Methenyltetrahydrofolate + H2O (R02300, EC 2.1.2.10). Catalysed by glycine cleavage system T protein (aminomethyltransferase): gcvT.
* Folinic acid => 5,10-Methenyltetrahydrofolate. ATP + Folinic acid + H+ <=> ADP + Orthophosphate + 5,10-Methenyltetrahydrofolate (R02301, EC 6.3.3.2). Catalysed by 5-formyltetrahydrofolate cyclo-ligase: HB780_21215.
* 5,10-Methenyltetrahydrofolate => Tetrahydrofolate. 5'-Phosphoribosylglycinamide + 5,10-Methenyltetrahydrofolate + H2O <=> 5'-Phosphoribosyl-N-formylglycinamide + Tetrahydrofolate (R04326, EC 2.1.2.2). Catalysed by phosphoribosylglycinamide formyltransferase 1: HB780_21560, HB780_32085.
* 10-Formyltetrahydrofolate => Tetrahydrofolate. 10-Formyltetrahydrofolate + H2O <=> Formate + Tetrahydrofolate (R00944, EC 3.5.1.10). Catalysed by formyltetrahydrofolate deformylase: purU (HB780_00460), purU (HB780_08430), purU (HB780_09405), purU (HB780_27190).
* 10-Formyltetrahydrofolate <=> Tetrahydrofolate. 10-Formyltetrahydrofolate + 5'-Phosphoribosylglycinamide <=> Tetrahydrofolate + 5'-Phosphoribosyl-N-formylglycinamide (R04325, EC 2.1.2.2). Catalysed by phosphoribosylglycinamide formyltransferase 1: HB780_21560, HB780_32085.
* 10-Formyltetrahydrofolate <=> Tetrahydrofolate. 10-Formyltetrahydrofolate + 1-(5'-Phosphoribosyl)-5-amino-4-imidazolecarboxamide <=> Tetrahydrofolate + 1-(5'-Phosphoribosyl)-5-formamido-4-imidazolecarboxamide (R04560, EC 2.1.2.3). Catalysed by phosphoribosylaminoimidazolecarboxamide formyltransferase / IMP cyclohydrolase: purH (HB780_25725).
* Folate => Tetrahydrofolate. Tetrahydrofolate + 2 NAD+ <=> Folate + 2 NADH + 2 H+ (R00937, EC 1.5.1.3). Catalysed by dihydrofolate reductase: HB780_17710.
* Folate => Tetrahydrofolate. Tetrahydrofolate + 2 NADP+ <=> Folate + 2 NADPH + 2 H+ (R00940, EC 1.5.1.3). Catalysed by dihydrofolate reductase: HB780_17710.
* Folate <=> Dihydrofolate. Dihydrofolate + NAD+ <=> Folate + NADH + H+ (R02235, EC 1.5.1.3). Catalysed by dihydrofolate reductase: HB780_17710.
* Folate <=> Dihydrofolate. Dihydrofolate + NADP+ <=> Folate + NADPH + H+ (R02236, EC 1.5.1.3). Catalysed by dihydrofolate reductase: HB780_17710.

Other genes on the map:
* gcvP (HB780_16255): aminomethyl-transferring glycine dehydrogenase [K00281; EC 1.4.4.2]
* lpdA (HB780_15385): dihydrolipoyl dehydrogenase [K00382; EC 1.8.1.4]
* HB780_23760: dihydrolipoyl dehydrogenase [K00382; EC 1.8.1.4]
* gcvH (HB780_16250): glycine cleavage system protein GcvH [K02437]

This pathway is One carbon pool by folate - Rhizobium lusitanum.
KEGG pathway rls00670
Class: Metabolism > Metabolism of cofactors and vitamins

Modules complete in this genome:
* Methionine degradation (M00035)
* C1-unit interconversion, prokaryotes (M00140)
* Betaine biosynthesis, choline => betaine (M00555)
* Glycine cleavage system (M00621)
